UMP biosynthesis via de novo pathway in Flavobacterium chungangense

Class: Pyrimidine metabolism. Proteins placed by automatic annotation (unreviewed entries).

Sub-pathway: (S)-dihydroorotate from bicarbonate
Step 1 of 3: carbamoyl-phosphate synthase (glutamine-hydrolyzing) (EC 6.3.5.5); glutaminase (EC 3.5.1.2). Genes: carA (FLACHUCJ7_02180, A0A6V6Z0H7)
  hydrogencarbonate + L-glutamine + 2 ATP + H2O = carbamoyl phosphate + L-glutamate + 2 ADP + phosphate + 2 H(+) [RHEA:18633]
  L-glutamine + H2O = L-glutamate + NH4(+) [RHEA:15889]
Step 2 of 3: aspartate carbamoyltransferase (EC 2.1.3.2). Genes: pyrB (FLACHUCJ7_01285, A0A6V6YUB0)
  carbamoyl phosphate + L-aspartate = N-carbamoyl-L-aspartate + phosphate + H(+) [RHEA:20013]

Sub-pathway: orotate from (S)-dihydroorotate (quinone route)
Step 1 of 1: dihydroorotate dehydrogenase (quinone) (EC 1.3.5.2). Genes: pyrD (FLACHUCJ7_02533, A0A6V6Z2F1)
  (S)-dihydroorotate + a quinone = orotate + a quinol [RHEA:30187]

Sub-pathway: UMP from orotate
Step 1 of 2: orotate phosphoribosyltransferase (EC 2.4.2.10). Genes: pyrE (FLACHUCJ7_03979, A0A6V6ZBM0)
  orotidine 5'-phosphate + diphosphate = orotate + 5-phospho-alpha-D-ribose 1-diphosphate [RHEA:10380]
Step 2 of 2: orotidine-5'-phosphate decarboxylase (EC 4.1.1.23). Genes: pyrF (FLACHUCJ7_03880, A0A6V6ZA55)
  orotidine 5'-phosphate + H(+) = UMP + CO2 [RHEA:11596]
